Riboflavin biosynthesis in Bythopirellula goksoeyrii

Class: Cofactor biosynthesis. Proteins placed by automatic annotation (unreviewed entries).

Sub-pathway: 2-hydroxy-3-oxobutyl phosphate from D-ribulose 5-phosphate
Step 1 of 1: 3,4-dihydroxy-2-butanone-4-phosphate synthase (EC 4.1.99.12); GTP cyclohydrolase II (EC 3.5.4.25). Genes: ribBA (Pr1d_53040, A0A5B9QLT1)
  D-ribulose 5-phosphate = (2S)-2-hydroxy-3-oxobutyl phosphate + formate + H(+) [RHEA:18457]
  GTP + 4 H2O = 2,5-diamino-6-hydroxy-4-(5-phosphoribosylamino)-pyrimidine + formate + 2 phosphate + 3 H(+) [RHEA:23704]

Sub-pathway: 5-amino-6-(D-ribitylamino)uracil from GTP
Step 2 of 4: diaminohydroxyphosphoribosylaminopyrimidine deaminase (EC 3.5.4.26); 5-amino-6-(5-phosphoribosylamino)uracil reductase (EC 1.1.1.193). Genes: ribD (Pr1d_13220, A0A5B9Q8H5)
  2,5-diamino-6-hydroxy-4-(5-phosphoribosylamino)-pyrimidine + H2O + H(+) = 5-amino-6-(5-phospho-D-ribosylamino)uracil + NH4(+) [RHEA:21868]
  5-amino-6-(5-phospho-D-ribitylamino)uracil + NADP(+) = 5-amino-6-(5-phospho-D-ribosylamino)uracil + NADPH + H(+) [RHEA:17845]

Sub-pathway: riboflavin from 2-hydroxy-3-oxobutyl phosphate and 5-amino-6-(D-ribitylamino)uracil
Step 1 of 2: 6,7-dimethyl-8-ribityllumazine synthase (EC 2.5.1.78). Genes: ribH (Pr1d_29860, A0A5B9Q9G8)
  (2S)-2-hydroxy-3-oxobutyl phosphate + 5-amino-6-(D-ribitylamino)uracil = 6,7-dimethyl-8-(1-D-ribityl)lumazine + phosphate + 2 H2O + H(+) [RHEA:26152]
